Target: Ankk1
Organism: Mus musculus (translated from human by orthology)
Identifier: Q8BZ25
Protein name: Ankyrin repeat and protein kinase domain-containing protein 1

Regulation collected from pathway and interaction resources:
- Ar (Androgen receptor) regulates transcription of Ankk1 [HTRIdb; PMID 20610535]
- Binding partners, no direction known: Hif1an [HINT, HuRI, IntAct; PMID 32707033, 33961781, 32296183]; Yeats4 [HINT, HuRI, IntAct; PMID 32707033, 32296183]